Pathway: Folate transport and metabolism - Blautia massiliensis
KEGG pathway bmas04981
Organism: Blautia massiliensis (Prokaryotes > Bacteria > Clostridia > Blautia)
Derived from the reference map by orthology, which does not show that the pathway is active here.
Class: Organismal Systems > Digestive system

Genes
  LK422_11775: dihydrofolate reductase [K00287; EC 1.5.1.3]
  thyA (LK422_11780): thymidylate synthase [K00560; EC 2.1.1.45]
